Methylglyoxal degradation in Modicisalibacter xianhensis

Class: Secondary metabolite metabolism. Proteins placed by automatic annotation (unreviewed entries).

Sub-pathway: (R)-lactate from methylglyoxal
Step 1 of 2: lactoylglutathione lyase (EC 4.4.1.5). Genes: SAMN04487959_11581 (A0A1I3EZ64)
  (R)-S-lactoylglutathione = methylglyoxal + glutathione [RHEA:19069]
Step 2 of 2: hydroxyacylglutathione hydrolase (EC 3.1.2.6). Genes: gloB (SAMN04487959_108105, A0A1I3CC37)
  an S-(2-hydroxyacyl)glutathione + H2O = a 2-hydroxy carboxylate + glutathione + H(+) [RHEA:21864]
